guanosine nucleotides degradation I

Organism: Medicago truncatula
Source: MtruncatulaCyc table of 20230103 (computationally predicted pathway/genome database)

Identifier: PWY-6607
Pathway class: Guanosine Nucleotide Degradation
Part of: superpathway of guanosine nucleotides degradation (plants)
Evidence in the reference record: computational

Summary (from the reference record of this pathway):
General Background The distinction between nucleoside degradation and salvage is not always straight forward. A general rule is that degradation pathways start with the nucleotide forms and convert them to simpler forms, eventually leading to complete mineralization, while salvage pathways start with either the nucleoside or the free base form, and convert those to the nucleotide forms. Nucleotide recycling is achieved by a combination of both types - a nucleotide is partially degraded via a degradation pathway, but the products are shuttled into a salvage pathway rather then towrds complete mineralization. About This Pathway In most plants, purine nucleotides are completely degraded to CO2 and ammonia via the ureides S-allantoin and allantoate. This degradation proceeds via the intermediates xanthine and urate. The initial step of GMP degradation in this pathway is the conversion of GMP to guanosine, which is degraded to xanthine via xanthosine. A different route from guanosine to xanthine is described in pathway guanosine nucleotides degradation II. Studies in tea leaves and cultured Catharanthus roseus cells showed that guanosine deaminase activity was much higher than that of guanine deaminase, indicating that degradation of GMP via the pathway depicted here is likely to be the major route in this plant. However, the guanosine deaminase enzymatic activity has not been reported from other sources. Regardless of the exact steps leading to its formation, xanthine is converted to urate by xanthine dehydrogenase [PMID 14726515], and the latter is converted to S-allantoin as described in urate degradation to allantoin.

Reactions in order:
1. GMP + H2O => guanosine + phosphate (EC 3.1.3.5; RXN-7609)
   enzyme: 5'-nucleotidase, encoded by MtrunA17_Chr5g0437011, MtrunA17_Chr5g0394461, MtrunA17_Chr5g0394441, MtrunA17_Chr5g0394431, MtrunA17_Chr4g0073391, MtrunA17_Chr4g0069341, MtrunA17_Chr3g0141581, MtrunA17_Chr2g0330031, MtrunA17_Chr1g0205501, MtrunA17_Chr1g0196961, MtrunA17_Chr1g0155151
2. H+ + H2O + guanosine => ammonium + xanthosine (EC 3.5.4.15; GUANOSINE-DEAMINASE-RXN)
   no enzyme is linked to this step in the database
3. xanthosine + H2O => D-ribofuranose + xanthine (EC 3.2.2.1; RXN0-363)
   no enzyme is linked to this step in the database
4. xanthine + NAD+ + H2O <=> urate + NADH + H+ (EC 1.17.1.4; RXN0-901)
   enzyme: xanthine:NAD+ oxidoreductase, encoded by MtrunA17_Chr2g0328851

Genes (12): MtrunA17_Chr5g0437011, MtrunA17_Chr5g0394461, MtrunA17_Chr5g0394441, MtrunA17_Chr5g0394431, MtrunA17_Chr4g0073391, MtrunA17_Chr4g0069341, MtrunA17_Chr3g0141581, MtrunA17_Chr2g0330031, MtrunA17_Chr1g0205501, MtrunA17_Chr1g0196961, MtrunA17_Chr1g0155151, MtrunA17_Chr2g0328851
